Protein lipoylation via endogenous pathway in Desulfocicer vacuolatum DSM 3385

Class: Protein modification. Proteins placed by automatic annotation (unreviewed entries).

Sub-pathway: protein N(6)-(lipoyl)lysine from octanoyl-[acyl-carrier-protein]
Step 1 of 2: lipoyl(octanoyl) transferase (EC 2.3.1.181). Genes: lipB (SAMN02746065_102125, A0A1W1Z792), lipB (SAMN02746065_11595, A0A1W2D5D8)
  octanoyl-[ACP] + L-lysyl-[protein] = N(6)-octanoyl-L-lysyl-[protein] + holo-[ACP] + H(+) [RHEA:17665]
Step 2 of 2: lipoyl synthase (EC 2.8.1.8). Genes: lipA (SAMN02746065_102126, A0A1W1Z7D7), lipA (SAMN02746065_11594, A0A1W2D6N2)
  [[Fe-S] cluster scaffold protein carrying a second [4Fe-4S](2+) cluster] + N(6)-octanoyl-L-lysyl-[protein] + 2 oxidized [2Fe-2S]-[ferredoxin] + 2 S-adenosyl-L-methionine + 4 H(+) = [[Fe-S] cluster scaffold protein] + N(6)-[(R)-dihydrolipoyl]-L-lysyl-[protein] + 4 Fe(3+) + 2 hydrogen sulfide + 2 5'-deoxyadenosine + 2 L-methionine + 2 reduced [2Fe-2S]-[ferredoxin] [RHEA:16585]
